EMBL GEMs Streptomyces thermoautotrophicus UBT1: Polyprenyl Metabolism
Organism: Streptomyces thermoautotrophicus UBT1
4 reactions and 1 gene.
The model file names no subsystems; reactions are grouped by the subsystem or pathway that their identifiers have in BiGG, VMH, KEGG or MetaCyc, so a group may be only a fragment of its pathway.

reaction | equation | compartment | EC | gene rule | PMID
DCPDPS | Farnesyl diphosphate + 7 Isopentenyl diphosphate -> 7 Diphosphate + (E,E,E,E,E,E,E,Z,Z) Decaprenyl diphosphate | cytosol | - | - | -
UDPDPS2 | Isopentenyl diphosphate + (E,E,E,E,E,E,E,Z,Z) Decaprenyl diphosphate -> Diphosphate + Undecaprenyl diphosphate | cytosol | - | WP_067071048.1 | -
DPPS: Decaprenyl synthase | Farnesyl diphosphate + 7 Isopentenyl diphosphate -> 7 Diphosphate + All trans Decaprenyl diphosphate | cytosol | 2.5.1.91 | - | -
UDPDPS: Undecaprenyl-diphosphate synthase | Isopentenyl diphosphate + All trans Decaprenyl diphosphate -> Diphosphate + Undecaprenyl diphosphate | cytosol | - | WP_067071048.1 | -